Organism: Trifolium pratense
Source: MapMan bin assignment (PLAZA 5.0)

Component PnsL1 (1):
TPR.G13990

Component PnsL3/PQL2 (1):
TPR.G18425

Component PnsL4 (1):
TPR.G2221

Component PnsL5 (1):
TPR.G8885

MapMan bin: Photosynthesis > photophosphorylation > chlororespiration > NADH dehydrogenase-like (NDH) complex > lumen subcomplex L
Identifier: 1.1.8.1.4
Parent bin: Photosynthesis > photophosphorylation > chlororespiration > NADH dehydrogenase-like (NDH) complex
Child terms with annotated genes: Photosynthesis > photophosphorylation > chlororespiration > NADH dehydrogenase-like (NDH) complex > lumen subcomplex L > component PnsL1 (1); Photosynthesis > photophosphorylation > chlororespiration > NADH dehydrogenase-like (NDH) complex > lumen subcomplex L > component PnsL3/PQL2 (1); Photosynthesis > photophosphorylation > chlororespiration > NADH dehydrogenase-like (NDH) complex > lumen subcomplex L > component PnsL4 (1); Photosynthesis > photophosphorylation > chlororespiration > NADH dehydrogenase-like (NDH) complex > lumen subcomplex L > component PnsL5 (1)
